Organism: Jonquetella anthropi DSM 22815, genome GCF_000237805.1 (Synergistota); 5 of 7 orthologous groups of one pathway present.

- PncA, Ureidoacrylate amidohydrolase (COG1335; EC 3.5.1.110): JONANDRAFT_RS01450 (WP_008520110.1, 191 aa), JONANDRAFT_RS03735 (WP_008521069.1, 182 aa)
  (1) (Z)-3-ureidoacrylate + H2O + H(+) = (Z)-3-aminoacrylate + NH4(+) + CO2. (2) (Z)-2-methylureidoacrylate + H2O + H(+) = (Z)-2-methylaminoacrylate + NH4(+) + CO2
- RidA, Enamine deaminase RidA (COG0251; EC 3.5.99.10): JONANDRAFT_RS01605 (WP_008520174.1, 124 aa)
  (1) 2-iminobutanoate + H2O = 2-oxobutanoate + NH4(+). (2) 2-iminopropanoate + H2O = pyruvate + NH4(+)
- NfnB, Malonic semialdehyde reductase (COG0778; EC 1.1.1.298): JONANDRAFT_RS00035 (WP_008522250.1, 176 aa), JONANDRAFT_RS00110 (WP_008522267.1, 183 aa), JONANDRAFT_RS06750 (WP_008521908.1, 211 aa), JONANDRAFT_RS07595 (WP_008523438.1, 216 aa), JONANDRAFT_RS07705 (WP_008523457.1, 263 aa)
  3-hydroxypropanoate + NADP(+) = 3-oxopropanoate + NADPH + H(+)
- RutF, NADH-flavin reductase (COG1853; EC 1.5.1.42): JONANDRAFT_RS02460 (WP_008520500.1, 208 aa), JONANDRAFT_RS06225 (WP_008523215.1, 225 aa)
  FMNH2 + NAD(+) = FMN + NADH + 2 H(+)
- UraA, Xanthine/uracil permease (COG2233): JONANDRAFT_RS00700 (WP_008522357.1, 457 aa)
Not found in this genome: SsuD (COG2141), YdfG (COG4221)

Pathway or system: Pyrimidine degradation.
